Phenylalanine, tyrosine and tryptophan biosynthesis - Stenotrophomonas sp. KCTC 12332
KEGG pathway stek00400
Organism: Stenotrophomonas sp. KCTC 12332 (Prokaryotes > Bacteria > other Gammaproteobacteria > Stenotrophomonas)
The steps and any description are KEGG's general ones. This genome's genes are matched to them by orthology.
Class: Metabolism > Amino acid metabolism

## Tryptophan biosynthesis, chorismate => tryptophan (module M00023, complete in this genome)
1. Chorismate => Anthranilate. Chorismate + Ammonia <=> Anthranilate + Pyruvate + H2O (R00985, EC 4.1.3.27). Catalysed by anthranilate synthase component I: AXG53_15775; anthranilate synthase component II: AXG53_15765. Alternatively: Chorismate + L-Glutamine <=> Anthranilate + Pyruvate + L-Glutamate (R00986, EC 4.1.3.27). Catalysed by anthranilate synthase component I: AXG53_15775; anthranilate synthase component II: AXG53_15765.
2. Anthranilate <=> N-(5-Phospho-D-ribosyl)anthranilate. N-(5-Phospho-D-ribosyl)anthranilate + Diphosphate <=> Anthranilate + 5-Phospho-alpha-D-ribose 1-diphosphate (R01073, EC 2.4.2.18). Catalysed by anthranilate phosphoribosyltransferase: trpD (AXG53_15750).
3. N-(5-Phospho-D-ribosyl)anthranilate <=> 1-(2-Carboxyphenylamino)-1-deoxy-D-ribulose 5-phosphate (R03509, EC 5.3.1.24). Catalysed by phosphoribosylanthranilate isomerase: AXG53_10750.
4. 1-(2-Carboxyphenylamino)-1-deoxy-D-ribulose 5-phosphate <=> Indoleglycerol phosphate. 1-(2-Carboxyphenylamino)-1-deoxy-D-ribulose 5-phosphate <=> Indoleglycerol phosphate + CO2 + H2O (R03508, EC 4.1.1.48). Catalysed by indole-3-glycerol phosphate synthase: trpC (AXG53_15745).
5. Indoleglycerol phosphate <=> L-Tryptophan. L-Serine + Indoleglycerol phosphate <=> L-Tryptophan + D-Glyceraldehyde 3-phosphate + H2O (R02722, EC 4.2.1.20). Catalysed by tryptophan synthase alpha chain: AXG53_10705; tryptophan synthase beta chain: AXG53_10715.

## Phenylalanine biosynthesis, chorismate => phenylpyruvate => phenylalanine (module M00024, complete in this genome)
1. Chorismate <=> Prephenate (R01715, EC 5.4.99.5). Catalysed by chorismate mutase / prephenate dehydratase: AXG53_08840.
2. Prephenate => Phenylpyruvate. Prephenate <=> Phenylpyruvate + H2O + CO2 (R01373, EC 4.2.1.51). Catalysed by chorismate mutase / prephenate dehydratase: AXG53_08840.
3. Phenylpyruvate <=> L-Phenylalanine. L-Phenylalanine + 2-Oxoglutarate <=> Phenylpyruvate + L-Glutamate (R00694, EC 2.6.1.57, 2.6.1.9). Catalysed by histidinol-phosphate aminotransferase: AXG53_09510; aromatic-amino-acid transaminase: AXG53_17800.

## Tyrosine biosynthesis, chorismate => HPP => tyrosine (module M00025, complete in this genome)
1. Chorismate <=> Prephenate. Reaction R01715 (AXG53_08840), as in step 1 of module M00024.
2. Prephenate <=> 3-(4-Hydroxyphenyl)pyruvate. Prephenate + NAD+ <=> 3-(4-Hydroxyphenyl)pyruvate + CO2 + NADH + H+ (R01728, EC 1.3.1.12). Catalysed by prephenate dehydrogenase: AXG53_01535.
3. 3-(4-Hydroxyphenyl)pyruvate <=> L-Tyrosine. L-Tyrosine + 2-Oxoglutarate <=> 3-(4-Hydroxyphenyl)pyruvate + L-Glutamate (R00734, EC 2.6.1.57, 2.6.1.9). Catalysed by histidinol-phosphate aminotransferase: AXG53_09510; aromatic-amino-acid transaminase: AXG53_17800.

## Shikimate pathway, phosphoenolpyruvate + erythrose-4P => chorismate (module M00022, partly present)
1. Phosphoenolpyruvate + D-Erythrose 4-phosphate => 2-Dehydro-3-deoxy-D-arabino-heptonate 7-phosphate. Phosphoenolpyruvate + D-Erythrose 4-phosphate + H2O <=> 2-Dehydro-3-deoxy-D-arabino-heptonate 7-phosphate + Orthophosphate (R01826, EC 2.5.1.54). Catalysed by 3-deoxy-7-phosphoheptulonate synthase: AXG53_06880, AXG53_13385.
2. 2-Dehydro-3-deoxy-D-arabino-heptonate 7-phosphate => 3-Dehydroquinate. 2-Dehydro-3-deoxy-D-arabino-heptonate 7-phosphate <=> 3-Dehydroquinate + Orthophosphate (R03083, EC 4.2.3.4). Catalysed by 3-dehydroquinate synthase: AXG53_04185.
3. 3-Dehydroquinate <=> 3-Dehydroshikimate. 3-Dehydroquinate <=> 3-Dehydroshikimate + H2O (R03084, EC 4.2.1.10). Catalysed by 3-dehydroquinate dehydratase I: AXG53_16785; 3-dehydroquinate dehydratase II: AXG53_15525.
4. 3-Dehydroshikimate <=> Shikimate. Shikimate + NADP+ <=> 3-Dehydroshikimate + NADPH + H+ (R02413, EC 1.1.1.25). Catalysed by shikimate dehydrogenase: AXG53_16920.
5. Shikimate => Shikimate 3-phosphate. Reaction R02412. No gene is listed for this step.
6. Shikimate 3-phosphate <=> 5-O-(1-Carboxyvinyl)-3-phosphoshikimate. Phosphoenolpyruvate + Shikimate 3-phosphate <=> Orthophosphate + 5-O-(1-Carboxyvinyl)-3-phosphoshikimate (R03460, EC 2.5.1.19). Catalysed by 3-phosphoshikimate 1-carboxyvinyltransferase: AXG53_08835.
7. 5-O-(1-Carboxyvinyl)-3-phosphoshikimate => Chorismate. 5-O-(1-Carboxyvinyl)-3-phosphoshikimate <=> Chorismate + Orthophosphate (R01714, EC 4.2.3.5). Catalysed by chorismate synthase: AXG53_10780.

## Further reactions
  Prephenate => L-Arogenate. Oxaloacetate + L-Arogenate <=> L-Aspartate + Prephenate (R01731, EC 2.6.1.57). Catalysed by aromatic-amino-acid transaminase: AXG53_17800.
  L-Arogenate => L-Phenylalanine. L-Arogenate <=> L-Phenylalanine + H2O + CO2 (R00691, EC 4.2.1.51). Catalysed by chorismate mutase / prephenate dehydratase: AXG53_08840.
  Shikimate <=> 3-Dehydroshikimate. Shikimate + PQQ <=> 3-Dehydroshikimate + PQQH2 (R02415, EC 1.1.5.8). Catalysed by quinate dehydrogenase (quinone): AXG53_00250, AXG53_18070.
  Chorismate => 3-Hydroxybenzoate. Chorismate <=> 3-Hydroxybenzoate + Pyruvate (R10597, EC 4.1.3.45). Catalysed by chorismate lyase / 3-hydroxybenzoate synthase: AXG53_17020.
  Indoleglycerol phosphate <=> Indole. Indoleglycerol phosphate <=> Indole + D-Glyceraldehyde 3-phosphate (R02340, EC 4.2.1.20). Catalysed by tryptophan synthase alpha chain: AXG53_10705; tryptophan synthase beta chain: AXG53_10715.
  Indole => L-Tryptophan. L-Serine + Indole <=> L-Tryptophan + H2O (R00674, EC 4.2.1.20). Catalysed by tryptophan synthase alpha chain: AXG53_10705; tryptophan synthase beta chain: AXG53_10715.
  L-Phenylalanine => L-Tyrosine. Tetrahydrobiopterin + L-Phenylalanine + Oxygen <=> Dihydrobiopterin + L-Tyrosine + H2O (R01795, EC 1.14.16.1). Catalysed by phenylalanine-4-hydroxylase: AXG53_17600.
  Quinate <=> 3-Dehydroquinate. Quinate + PQQ <=> PQQH2 + 3-Dehydroquinate (R01873, EC 1.1.5.8). Catalysed by quinate dehydrogenase (quinone): AXG53_00250, AXG53_18070.

## Modules complete in this genome
  Tryptophan biosynthesis, chorismate => tryptophan (M00023)
  Phenylalanine biosynthesis, chorismate => phenylpyruvate => phenylalanine (M00024)
  Tyrosine biosynthesis, chorismate => HPP => tyrosine (M00025)
